MapMan bin: Enzyme classification > EC_1 oxidoreductases > EC_1.13 oxidoreductase acting on single donor with incorporation of molecular oxygen (oxygenase)
Species: Setaria viridis
Database: MapMan bin assignment (PLAZA 5.0)
Identifier: 50.1.12
Parent bin: Enzyme classification > EC_1 oxidoreductases

Genes assigned to this bin (9):
- LOC117836611 (putative linoleate 9S-lipoxygenase 3)
- LOC117837112 (probable linoleate 9S-lipoxygenase 5)
- LOC117837920 (probable linoleate 9S-lipoxygenase 4)
- LOC117838364 (probable linoleate 9S-lipoxygenase 4)
- LOC117850875 (probable linoleate 9S-lipoxygenase 5)
- LOC117854454 (linoleate 9S-lipoxygenase 2)
- LOC117855018 (linoleate 9S-lipoxygenase 2)
- LOC117864503 (putative lipoxygenase 5)
- Sevir.7G150800
